RNA Polymerase II Transcription Elongation

Organism: Drosophila melanogaster
Source: Reactome R-DME-75955; GO: transcription elongation by RNA polymerase II (GO:0006368)

Inferred computationally, by protein orthology, from the curated human pathway; names of forms and residue numbers follow that pathway's proteins.

PMID: 14550628, 11018013, 12676794

Part of: RNA Polymerase II Transcription
Contains the pathways:
- Formation of the Early Elongation Complex
- Formation of RNA Pol II elongation complex

Steps in order:

(1) Addition of nucleotides leads to transcript elongation
Reaction: Elongation complex + NTP → Processive elongation complex + TFIIH
Takes place in: nucleoplasm
Where:
  Elongation complex = complex of TFIIH, PAF1C, Early elongation complex with hyperphosphorylated Pol II CTD, FACT complex, Elongin Complex, TCEA1 (TfIIS), IWS1 (CG9915), Spt6
  TFIIH = complex of ERCC3 (hay), Ssl1, Tfb1, Xpd, CAK, Tfb4, mrn, Tfb5
  CAK = complex of CDK7, CycH, Mat1
  PAF1C = complex of CTR9, Atu, atms, Ski8 (CG3909), hyx, Ghost homologue of RTF1
  Early elongation complex with hyperphosphorylated Pol II CTD = complex of Ghost homologue of MLLT3, RNA Polymerase II holoenzyme complex (hyperphosphorylated):TFIIF complex, lilli, ELL (Su(Tpl)), Eaf(1-268), P-TEFb complex, NELF complex, template:capped transcript hybrid, DSIF complex, Eaf(1-260), Fcp1, Ghost homologue of MLLT1
  RNA Polymerase II holoenzyme complex (hyperphosphorylated):TFIIF complex = complex of TFIIF, RNA Polymerase II holoenzyme complex (hyperphosphorylated)
  TFIIF = complex of TfIIFalpha, TfIIFbeta
  RNA Polymerase II holoenzyme complex (hyperphosphorylated) = complex of p-S2,S5(CTD)-POLR2A (Polr2A), POLR2G, POLR2J, POLR2B, POLR2E, POLR2K, POLR2I, POLR2L, POLR2H, POLR2F, POLR2C, POLR2D
  p-S2,S5(CTD)-POLR2A (Polr2A): with O-phospho-L-serine at 1843, O-phospho-L-serine at 1847, O-phospho-L-serine at 1850, O-phospho-L-serine at 1857, O-phospho-L-serine at 1861, O-phospho-L-serine at 1864, O-phospho-L-serine at 1868, O-phospho-L-serine at 1871, O-phospho-L-serine at 1875, O-phospho-L-serine at 1878, O-phospho-L-serine at 1882, O-phospho-L-serine at 1889, O-phospho-L-serine at 1892, O-phospho-L-serine at 1896, O-phospho-L-serine at 1899, O-phospho-L-serine at 1906, O-phospho-L-serine at 1910, O-phospho-L-serine at 1913, O-phospho-L-serine at 1917, O-phospho-L-serine at 1920, O-phospho-L-serine at 1924, O-phospho-L-serine at 1927, O-phospho-L-serine at 1931, O-phospho-L-serine at 1934
  P-TEFb complex = complex of CDK9, CCNT1,CCNT2,CCNK
  CCNT1,CCNT2,CCNK = any of CycK, CycT
  NELF complex = complex of Nelf-A, Nelf-E, NELF-B, TH1
  DSIF complex = complex of spt4, phospho-Spt5
  phospho-Spt5: with phosphorylated residue
  FACT complex = complex of Ssrp, dre4
  Elongin Complex = complex of Elongin B:C complex, EloA
  Elongin B:C complex = complex of EloC, EloB
  NTP = nucleoside 5'-triphoshate(4-)
  Processive elongation complex = complex of PAF1C, lilli, Eaf(1-268), NTP, NELF complex, P-TEFb complex, DSIF complex, IWS1 (CG9915), Spt6, Ghost homologue of MLLT3, RNA Polymerase II holoenzyme complex (hyperphosphorylated):TFIIF complex, ELL (Su(Tpl)), FACT complex, Elongin Complex, Eaf(1-260), Elongating transcript in processive Pol II mediated elongation, TCEA1 (TfIIS), Fcp1, Ghost homologue of MLLT1
PMID: 11313498, 11313499
Follows, from another pathway: Recruitment of elongation factors to form elongation complex (in Formation of RNA Pol II elongation complex)
Next: step 2
Leads on, in another pathway, to: 7-14 nt. Backtracking of Pol II complex on the template leading to elongation arrest (in RNA Polymerase II Pre-transcription Events); 2-4 nt.backtracking of Pol II complex on the template leading to elongation pausing (in RNA Polymerase II Pre-transcription Events)

(2) Pol II elongation complex moves on the template as transcript elongates
Reaction: Processive elongation complex + NTP → NTP + Elongation complex prior to separation
Takes place in: nucleoplasm
Where:
  Elongation complex prior to separation = complex of PAF1C, lilli, Eaf(1-268), NTP, NELF complex, P-TEFb complex, DSIF complex, IWS1 (CG9915), Spt6, Ghost homologue of MLLT3, RNA Polymerase II holoenzyme complex (hyperphosphorylated):TFIIF complex, ELL (Su(Tpl)), FACT complex, Elongin Complex, Elongating transcript prior to separation, Eaf(1-260), TCEA1 (TfIIS), Fcp1, Ghost homologue of MLLT1
PMID: 12676794
Follows, from another pathway: Resumption of elongation after recovery from pausing (in RNA Polymerase II Pre-transcription Events); TFIIS-mediated recovery of elongation from arrest (in RNA Polymerase II Pre-transcription Events)
Next: step 3

(3) Separation of elongating transcript from template
Reaction: Elongation complex prior to separation → Elongation complex with separated and uncleaved transcript
Takes place in: nucleoplasm
Where:
  Elongation complex with separated and uncleaved transcript = complex of PAF1C, Elongating transcript prior to cleavage, lilli, Eaf(1-268), NTP, NELF complex, P-TEFb complex, DSIF complex, IWS1 (CG9915), Spt6, Ghost homologue of MLLT3, RNA Polymerase II holoenzyme complex (hyperphosphorylated):TFIIF complex, ELL (Su(Tpl)), FACT complex, Elongin Complex, Eaf(1-260), TCEA1 (TfIIS), Fcp1, Ghost homologue of MLLT1
PMID: 12676794

Participating genes (sub-pathways included) (52): Atu, CG3909, CG9915, Cbp20, Cbp80, Cdk7, Cdk9, Ctr9, CycH, CycK, CycT, Eaf, EloA, EloB, EloC, Fcp1, Mat1, NELF-B, Nelf-A, Nelf-E, Polr2A, Polr2B, Polr2C, Polr2D, Polr2E, Polr2F, Polr2G, Polr2H, Polr2I, Polr2J, Polr2K, Polr2L, Spt5, Spt6, Ssl1, Ssrp, Su(Tpl), TH1, TfIIFalpha, TfIIFbeta, TfIIS, Tfb1, Tfb4, Tfb5, Xpd, atms, dre4, hay, hyx, lilli, mrn, spt4